L-phenylalanine degradation in Fregata magnificens

Class: Amino-acid degradation. Proteins placed by automatic annotation (unreviewed entries).

Sub-pathway: acetoacetate and fumarate from L-phenylalanine
Step 1 of 6: phenylalanine 4-monooxygenase (EC 1.14.16.1). Genes: Pah (FREMAG_R06357, A0A850WEM5)
  (6R)-L-erythro-5,6,7,8-tetrahydrobiopterin + L-phenylalanine + O2 = (4aS,6R)-4a-hydroxy-L-erythro-5,6,7,8-tetrahydrobiopterin + L-tyrosine [RHEA:20273]
Step 2 of 6: tyrosine transaminase (EC 2.6.1.5); aromatic-amino-acid transaminase (EC 2.6.1.57). Genes: Tat (FREMAG_R04773, A0A850WDZ2)
  L-tyrosine + 2-oxoglutarate = 3-(4-hydroxyphenyl)pyruvate + L-glutamate [RHEA:15093]
Step 4 of 6: homogentisate 1,2-dioxygenase (EC 1.13.11.5). Genes: Hgd (FREMAG_R00639, A0A850W2T2)
  homogentisate + O2 = 4-maleylacetoacetate + H(+) [RHEA:15449]
Step 5 of 6: maleylacetoacetate isomerase (EC 5.2.1.2); glutathione transferase (EC 2.5.1.18). Genes: Gstz1 (FREMAG_R09122, A0A850W3X6)
  4-maleylacetoacetate = 4-fumarylacetoacetate [RHEA:14817]
  RX + glutathione = an S-substituted glutathione + a halide anion + H(+) [RHEA:16437]
Step 6 of 6: fumarylacetoacetase (EC 3.7.1.2). Genes: Fah (FREMAG_R00280, A0A850VYF9)
  4-fumarylacetoacetate + H2O = acetoacetate + fumarate + H(+) [RHEA:10244]
